One subsystem of EMBL GEMs Roseivivax isoporae LMG 25204, a genome-scale metabolic model of Roseivivax isoporae LMG 25204: 3 reactions and 3 genes.
The model file names no subsystems; reactions are grouped by the subsystem or pathway that their identifiers have in BiGG, VMH, KEGG or MetaCyc, so a group may be only a fragment of its pathway.

reaction | equation | compartment | EC | gene rule | PMID
Acyl Carrier Protein Synthase | Coenzyme A + H2O => 2 H+ + Pantetheine 4'-phosphate + Adenosine 3',5'-bisphosphate | cytosol | 3.6.1.- | WP_051491841.1 | -
Oxygen Independent coproporphyrinogen-III oxidase | 2 S-Adenosyl-L-methionine + Coproporphyrinogen III + 2 Nicotinamide adenine dinucleotide phosphate - reduced + 2 Ferredoxin (oxidized form 4:2) => 2 CO2 + 2 5'-Deoxyadenosine + 2 H+ + 2 L-Methionine + 2 Nicotinamide adenine dinucleotide phosphate + Protoporphyrinogen IX + 2 Ferredoxin (reduced form 4:2) | cytosol | - | WP_043771157.1 | -
Phosphopantothenate-cysteine ligase | D-4'-Phosphopantothenate + CTP + L-Cysteine => N-((R)-4-Phosphopantothenoyl)-L-cysteine + CDP + H+ + Phosphate | cytosol | 6.3.2.5 | WP_043767183.1 | -

Genes: WP_051491841.1, WP_043771157.1, WP_043767183.1

Subsystem: Vitamins and Cofactor Biosynthesis